Taurine biosynthesis in Monopterus albus

Class: Organosulfur biosynthesis. Proteins placed by automatic annotation (unreviewed entries).

Sub-pathway: hypotaurine from L-cysteine
Step 1 of 2: cysteine dioxygenase (EC 1.13.11.20). Genes: ENSMALG00000018955.1 (A0A3Q3K1N4)
  L-cysteine + O2 = 3-sulfino-L-alanine + H(+) [RHEA:20441]
